# Coenzyme metabolism > iron-sulfur cluster assembly machineries > mitochondrial ISC system > transfer phase > HSCB chaperone component

Organism: Cyanidioschyzon merolae
Source: MapMan bin assignment (Mercator4 X4, Ensembl Plants 39)

Genes assigned to this bin (1):
- CYME_CMP355C (similar to J-type co-chaperone HSC20)

Identifier: 7.11.2.2.6
Parent bin: Coenzyme metabolism > iron-sulfur cluster assembly machineries > mitochondrial ISC system > transfer phase
